A KEGG organism pathway
Organism: Phreatobacter cathodiphilus (Prokaryotes > Bacteria > Alphaproteobacteria > Phreatobacter)
Genes are placed on KEGG's reference pathway by orthology. The organism may not use every step.

[Reaction sequence 1 (genes listed for only part of it)]
1) L-Glutamate => 4-Aminobutanoate. Reaction R00261. No gene is listed for this step.
2) 4-Aminobutanoate <=> Succinate semialdehyde. 4-Aminobutanoate + 2-Oxoglutarate <=> Succinate semialdehyde + L-Glutamate (R01648, EC 2.6.1.19). Catalysed by 4-aminobutyrate aminotransferase: gabT (C6569_21365). Alternatively: 4-Aminobutanoate + Pyruvate <=> Succinate semialdehyde + L-Alanine (R10178, EC 2.6.1.96). Catalysed by 4-aminobutyrate---pyruvate transaminase: C6569_00440.
3) Succinate semialdehyde => Succinate. Succinate semialdehyde + NAD+ + H2O <=> Succinate + NADH + H+ (R00713, EC 1.2.1.16). Catalysed by succinate-semialdehyde dehydrogenase / glutarate-semialdehyde dehydrogenase: C6569_03920. Alternatively: Succinate semialdehyde + NADP+ + H2O <=> Succinate + NADPH + H+ (R00714, EC 1.2.1.16, 1.2.1.79). Catalysed by succinate-semialdehyde dehydrogenase / glutarate-semialdehyde dehydrogenase: C6569_03920.

[Reaction sequence 2 (genes listed for only part of it)]
1) Acetyl-CoA <=> Acetoacetyl-CoA. 2 Acetyl-CoA <=> CoA + Acetoacetyl-CoA (R00238, EC 2.3.1.9). Catalysed by acetyl-CoA C-acetyltransferase: C6569_15465, C6569_17915, C6569_18215, C6569_19950.
2) Acetoacetyl-CoA + Acetyl-CoA => (S)-3-Hydroxy-3-methylglutaryl-CoA. Reaction R01978. No gene is listed for this step.
3) (S)-3-Hydroxy-3-methylglutaryl-CoA => Acetoacetate + Acetyl-CoA. (S)-3-Hydroxy-3-methylglutaryl-CoA <=> Acetyl-CoA + Acetoacetate (R01360, EC 4.1.3.4). Catalysed by hydroxymethylglutaryl-CoA lyase: C6569_16375.
4) Acetoacetate <=> (R)-3-Hydroxybutanoate. (R)-3-Hydroxybutanoate + NAD+ <=> Acetoacetate + NADH + H+ (R01361, EC 1.1.1.30). Catalysed by 3-hydroxybutyrate dehydrogenase: C6569_20760.
5) From the product of step 3: Acetoacetate => Acetone. Reaction R01366. No gene is listed for this step.

[Further reactions]
Acetoacetate <=> Acetoacetyl-CoA. Succinyl-CoA + Acetoacetate <=> Succinate + Acetoacetyl-CoA (R00410, EC 2.8.3.5). Catalysed by 3-oxoacid CoA-transferase subunit A: C6569_20915; 3-oxoacid CoA-transferase subunit B: C6569_20920.
Methyl acetate => Methanol. Methyl acetate + H2O <=> Acetate + Methanol (R10705, EC 3.1.1.114). Catalysed by methyl acetate hydrolase: C6569_17750.
Succinate <=> Fumarate. Quinone + Succinate <=> Hydroquinone + Fumarate (R02164, EC 1.3.5.1). Catalysed by succinate dehydrogenase flavoprotein subunit: C6569_01380; succinate dehydrogenase iron-sulfur subunit: C6569_00400; succinate dehydrogenase cytochrome b subunit: sdhC (C6569_01370); succinate dehydrogenase membrane anchor subunit: sdhD (C6569_01375).
(R)-Malate <=> Pyruvate. (R)-Malate + NAD+ <=> Pyruvate + CO2 + NADH + H+ (R00215, EC 1.1.1.83). Catalysed by tartrate dehydrogenase/decarboxylase / D-malate dehydrogenase: C6569_15360, C6569_15365.
Pyruvate => (S)-2-Acetolactate. (S)-2-Acetolactate + CO2 <=> 2 Pyruvate (R00226, EC 2.2.1.6). Catalysed by acetolactate synthase I/II/III large subunit: C6569_00850, C6569_01200, C6569_01970, C6569_13850, C6569_15315, C6569_17575; acetolactate synthase I/III small subunit: C6569_01185.
Crotonoyl-CoA <=> (S)-3-Hydroxybutanoyl-CoA. (S)-3-Hydroxybutanoyl-CoA <=> Crotonoyl-CoA + H2O (R03026, EC 4.2.1.17). Catalysed by enoyl-CoA hydratase: C6569_15720; 3-hydroxyacyl-CoA dehydrogenase / enoyl-CoA hydratase / 3-hydroxybutyryl-CoA epimerase: C6569_15460.
(S)-3-Hydroxybutanoyl-CoA <=> Acetoacetyl-CoA. (S)-3-Hydroxybutanoyl-CoA + NAD+ <=> Acetoacetyl-CoA + NADH + H+ (R01975, EC 1.1.1.35). Catalysed by 3-hydroxyacyl-CoA dehydrogenase / enoyl-CoA hydratase / 3-hydroxybutyryl-CoA epimerase: C6569_15460; 3-hydroxyacyl-CoA dehydrogenase: C6569_00735.
(S)-3-Hydroxybutanoyl-CoA <=> Acetoacetyl-CoA. (S)-3-Hydroxybutanoyl-CoA + NADP+ <=> Acetoacetyl-CoA + NADPH + H+ (R01976, EC 1.1.1.157). Catalysed by 3-hydroxybutyryl-CoA dehydrogenase: C6569_16750.
(S)-3-Hydroxybutanoyl-CoA <=> (R)-3-Hydroxybutanoyl-CoA (R03276, EC 5.1.2.3). Catalysed by 3-hydroxyacyl-CoA dehydrogenase / enoyl-CoA hydratase / 3-hydroxybutyryl-CoA epimerase: C6569_15460.
(R)-3-Hydroxybutanoyl-CoA <=> Acetoacetyl-CoA. (R)-3-Hydroxybutanoyl-CoA + NADP+ <=> Acetoacetyl-CoA + NADPH + H+ (R01977, EC 1.1.1.36). Catalysed by acetoacetyl-CoA reductase: C6569_19945.
(R)-3-Hydroxybutanoyl-CoA <=> Crotonoyl-CoA. (R)-3-Hydroxybutanoyl-CoA <=> Crotonoyl-CoA + H2O (R03027, EC 4.2.1.55). Catalysed by 3-hydroxybutyryl-CoA dehydratase: C6569_00220.
(R)-3-Hydroxybutanoyl-CoA <=> Poly-beta-hydroxybutyrate. n (R)-3-Hydroxybutanoyl-CoA <=> Poly-beta-hydroxybutyrate + n CoA (R04254, EC 2.3.1.304). Catalysed by poly[(R)-3-hydroxyalkanoate] polymerase subunit PhaC: C6569_04840, C6569_08900.
Poly-beta-hydroxybutyrate <=> (R)-3-((R)-3-Hydroxybutanoyloxy)butanoate. Poly-beta-hydroxybutyrate + H2O <=> Poly[(R)-3-hydroxybutanoate]x + (R)-3-((R)-3-Hydroxybutanoyloxy)butanoate (R05118, EC 3.1.1.75). Catalysed by poly(3-hydroxybutyrate) depolymerase: C6569_00820, C6569_19245.
4-Hydroxybutanoic acid <=> Succinate semialdehyde. 4-Hydroxybutanoic acid + NAD+ <=> Succinate semialdehyde + NADH + H+ (R01644, EC 1.1.1.61). Catalysed by 4-hydroxybutyrate dehydrogenase: C6569_16040; 4-hydroxybutyrate dehydrogenase / sulfolactaldehyde 3-reductase: C6569_18140.
Maleic acid <=> Fumarate (R01087, EC 5.2.1.1). Catalysed by maleate isomerase: C6569_02925.
2-Hydroxyglutarate <=> 2-Hydroxyglutaryl-CoA. Acetyl-CoA + 2-Hydroxyglutarate <=> Acetate + 2-Hydroxyglutaryl-CoA (R04000, EC 2.8.3.12). Catalysed by glutaconate CoA-transferase, subunit A: C6569_05755, C6569_16840; glutaconate CoA-transferase, subunit B: C6569_05750, C6569_16845.

[Compounds on the reference map, across all species]
Pyruvate; Acetyl-CoA; L-Glutamate; 2-Oxoglutarate; Succinate; Succinyl-CoA; Fumarate; Methanol; Butanoyl-CoA; Acetoacetate; Acetone; Succinate semialdehyde; Butanoic acid; Acetoacetyl-CoA; 4-Aminobutanoate; (S)-3-Hydroxy-3-methylglutaryl-CoA; (R)-Malate; Diacetyl; (R)-Acetoin; Crotonoyl-CoA; 4-Hydroxybutanoic acid; (R)-3-Hydroxybutanoate; (S)-3-Hydroxybutanoyl-CoA; Maleic acid; Butanal; (S)-Acetoin; Propan-2-ol; Vinylacetyl-CoA; Glutaconyl-1-CoA; Butanoylphosphate; 2-Hydroxyglutarate; (R,R)-Butane-2,3-diol; (S,S)-Butane-2,3-diol; 2-Hydroxyglutaryl-CoA; (R)-3-Hydroxybutanoyl-CoA; (R)-3-((R)-3-Hydroxybutanoyloxy)butanoate; (S)-2-Acetolactate; 1-Butanol; Poly-beta-hydroxybutyrate; 3-Butynoate; 3-Butyn-1-al; 3-Butyn-1-ol; 4-Hydroxybutyryl-CoA; Methyl acetate; meso-2,3-Butanediol; Propane; Butane

This pathway is Butanoate metabolism - Phreatobacter cathodiphilus.
KEGG pathway phr00650
Class: Metabolism > Carbohydrate metabolism

[Related pathways]
Glycolysis / Gluconeogenesis; Citrate cycle (TCA cycle); Alanine, aspartate and glutamate metabolism; Arginine and proline metabolism; Pyruvate metabolism; Vitamin B6 metabolism
